MapMan bin: Protein biosynthesis > organelle machinery > plastidial ribosome > small ribosomal subunit proteome > component psRPS19
Species: Aegilops tauschii
Database: MapMan bin assignment (PLAZA 5.0)
Identifier: 17.7.2.2.19
Parent bin: Protein biosynthesis > organelle machinery > plastidial ribosome > small ribosomal subunit proteome

Genes assigned to this bin (1):
- AET6Gv20238200
